Organism: Oryza sativa Japonica Group
Source: MapMan bin assignment (MapMan store resource 541)

Genes assigned to this bin (1):
- LOC4345962 (serine--glyoxylate aminotransferase)

MapMan bin: Photosynthesis > photorespiration > aminotransferase activities > serine-glyoxylate transaminase
Identifier: 1.3.3.2
Parent bin: Photosynthesis > photorespiration > aminotransferase activities
